Sulfur metabolism in Lysinibacillus macroides DSM 54
Subsystem of EMBL GEMs Lysinibacillus macroides DSM 54, a genome-scale metabolic model of Lysinibacillus macroides DSM 54. It holds 3 reactions and 3 genes.
The model file names no subsystems; reactions are grouped by the subsystem or pathway that their identifiers have in BiGG, VMH, KEGG or MetaCyc, so a group may be only a fragment of its pathway.

reaction | equation | compartment | EC | gene rule | PMID
Adenosine 5'-phosphosulfate reductase; | Adenosine 5'-phosphosulfate + Reduced thioredoxin → AMP + 2 H+ + Sulfite + Oxidized thioredoxin | cytosol | 1.8.4.10 | WP_053994987.1 | -
FMNH2 dependent monooxygenase | Reduced FMN + O2 + Taurine → Aminoacetaldehyde + FMN + H+ + H2O + Sulfite | cytosol | - | WP_053993566.1 | -
Aminoacetaldehyde oxidation | Aminoacetaldehyde + H2O + NAD+ → Glycine + 2 H+ + NADH | cytosol | - | WP_053997192.1 | -

Genes: WP_053997192.1, WP_053994987.1, WP_053993566.1